Tetrahydrobiopterin biosynthesis in Orthonyx spaldingii

Class: Cofactor biosynthesis. Proteins placed by automatic annotation (unreviewed entries).

Other members. Genes: Pts (ORTSPA_R07232, A0A7K8GEQ2)
